Organism: Paxillus involutus ATCC 200175. Proteins placed by automatic annotation (unreviewed entries).

Sub-pathway: isopentenyl diphosphate from (R)-mevalonate
Step 1 of 3: mevalonate kinase (EC 2.7.1.36). Genes: PAXINDRAFT_79654 (A0A0C9TVH4)
  (R)-mevalonate + ATP = (R)-5-phosphomevalonate + ADP + H(+) [RHEA:17065]

Pathway: isopentenyl diphosphate biosynthesis via mevalonate pathway (isoprenoid biosynthesis) in Paxillus involutus ATCC 200175.
